Pathway: Thiamine metabolism - Streptococcus pasteurianus
KEGG pathway stb00730
Organism: Streptococcus pasteurianus (Prokaryotes > Bacteria > Bacilli > Streptococcus)
Derived from the reference map by orthology, which does not show that the pathway is active here.
Class: Metabolism > Metabolism of cofactors and vitamins

Thiamine salvage pathway, HMP/HET => TMP (module M00899, complete in this genome)
1. 5-(2-Hydroxyethyl)-4-methylthiazole => 4-Methyl-5-(2-phosphooxyethyl)thiazole. ATP + 5-(2-Hydroxyethyl)-4-methylthiazole <=> ADP + 4-Methyl-5-(2-phosphooxyethyl)thiazole (R04448, EC 2.7.1.50). Catalysed by hydroxyethylthiazole kinase: thiM (SGPB_1037).
2. New starting compound: 4-Amino-5-hydroxymethyl-2-methylpyrimidine => 4-Amino-2-methyl-5-(phosphooxymethyl)pyrimidine. ATP + 4-Amino-5-hydroxymethyl-2-methylpyrimidine <=> ADP + 4-Amino-2-methyl-5-(phosphooxymethyl)pyrimidine (R03471, EC 2.7.1.49). Catalysed by hydroxymethylpyrimidine/phosphomethylpyrimidine kinase: thiD.2 (SGPB_1038).
3. 4-Amino-2-methyl-5-(phosphooxymethyl)pyrimidine => 4-Amino-5-hydroxymethyl-2-methylpyrimidine diphosphate. ATP + 4-Amino-2-methyl-5-(phosphooxymethyl)pyrimidine <=> ADP + 4-Amino-5-hydroxymethyl-2-methylpyrimidine diphosphate (R04509, EC 2.7.4.7). Catalysed by hydroxymethylpyrimidine/phosphomethylpyrimidine kinase: thiD.2.
4. 4-Amino-5-hydroxymethyl-2-methylpyrimidine diphosphate + 4-Methyl-5-(2-phosphooxyethyl)thiazole => Thiamin monophosphate. 4-Amino-5-hydroxymethyl-2-methylpyrimidine diphosphate + 4-Methyl-5-(2-phosphooxyethyl)thiazole <=> Diphosphate + Thiamin monophosphate (R03223, EC 2.5.1.3). Catalysed by thiamine-phosphate pyrophosphorylase: thiE (SGPB_1036).

Further reactions
  Adenylyl-[sulfur-carrier protein] => Thiocarboxy-[sulfur-carrier protein]. [Enzyme]-S-sulfanylcysteine + Adenylyl-[sulfur-carrier protein] + Reduced acceptor <=> AMP + Thiocarboxy-[sulfur-carrier protein] + [Enzyme]-cysteine + Acceptor (R07461, EC 2.8.1.4). Catalysed by tRNA uracil 4-sulfurtransferase: thiI (SGPB_1268).
  4-Amino-5-hydroxymethyl-2-methylpyrimidine diphosphate + 2-(2-Carboxy-4-methylthiazol-5-yl)ethyl phosphate => Thiamin monophosphate. 4-Amino-5-hydroxymethyl-2-methylpyrimidine diphosphate + 2-(2-Carboxy-4-methylthiazol-5-yl)ethyl phosphate <=> Thiamin monophosphate + Diphosphate + CO2 (R10712, EC 2.5.1.3). Catalysed by thiamine-phosphate pyrophosphorylase: thiE.
  Thiamin monophosphate => Thiamine. Thiamin monophosphate + H2O <=> Thiamine + Orthophosphate (R02135, EC 3.1.3.100). Catalysed by ribosome biogenesis GTPase / thiamine phosphate phosphatase: engC (SGPB_1832).
  Thiamine => Thiamin diphosphate. ATP + Thiamine <=> AMP + Thiamin diphosphate (R00619, EC 2.7.6.2). Catalysed by thiamine pyrophosphokinase: thiN (SGPB_1830).
  Thiamin diphosphate => Thiamin monophosphate. Thiamin diphosphate + H2O <=> Thiamin monophosphate + Orthophosphate (R00615, EC 3.6.1.-). Catalysed by ribosome biogenesis GTPase / thiamine phosphate phosphatase: engC.
  Thiamin diphosphate => Thiamin triphosphate. Thiamin diphosphate + ADP <=> Thiamin triphosphate + AMP (R11319, EC 2.7.4.3). Catalysed by adenylate kinase: adk (SGPB_0069).
  Thiamine => 4-Amino-5-hydroxymethyl-2-methylpyrimidine + 5-(2-Hydroxyethyl)-4-methylthiazole. Thiamine + H2O <=> 4-Amino-5-hydroxymethyl-2-methylpyrimidine + 5-(2-Hydroxyethyl)-4-methylthiazole + H+ (R02133, EC 3.5.99.2). Catalysed by thiaminase (transcriptional activator TenA): tenA (SGPB_1039).
  4-Amino-5-aminomethyl-2-methylpyrimidine => 4-Amino-5-hydroxymethyl-2-methylpyrimidine. 4-Amino-5-aminomethyl-2-methylpyrimidine + H2O <=> 4-Amino-5-hydroxymethyl-2-methylpyrimidine + Ammonia (R09993, EC 3.5.99.2). Catalysed by thiaminase (transcriptional activator TenA): tenA.
  D-Glyceraldehyde 3-phosphate + Pyruvate => 1-Deoxy-D-xylulose 5-phosphate. Pyruvate + D-Glyceraldehyde 3-phosphate <=> 1-Deoxy-D-xylulose 5-phosphate + CO2 (R05636, EC 2.2.1.7). Catalysed by 1-deoxy-D-xylulose-5-phosphate synthase: dxs (SGPB_1212).
  [Enzyme]-cysteine + L-Cysteine => [Enzyme]-S-sulfanylcysteine. [Enzyme]-cysteine + L-Cysteine <=> [Enzyme]-S-sulfanylcysteine + L-Alanine (R07460, EC 2.8.1.7). Catalysed by cysteine desulfurase: iscS.1 (SGPB_0873), iscS.2 (SGPB_1269).

Modules complete in this genome
  Thiamine salvage pathway, HMP/HET => TMP (M00899)
